Organism: Intrasporangium chromatireducens Q5-1. Proteins placed by automatic annotation (unreviewed entries).

Sub-pathway: 1,4-dihydroxy-2-naphthoate from chorismate
Step 2 of 7: 2-succinyl-5-enolpyruvyl-6-hydroxy-3-cyclohexene-1-carboxylic-acid synthase (EC 2.2.1.9). Genes: menD (N864_01920, W9GI74)
  isochorismate + 2-oxoglutarate + H(+) = 5-enolpyruvoyl-6-hydroxy-2-succinyl-cyclohex-3-ene-1-carboxylate + CO2 [RHEA:25593]
Step 4 of 7: o-succinylbenzoate synthase (EC 4.2.1.113). Genes: menC (N864_01930, W9GKZ9)
  (1R,6R)-6-hydroxy-2-succinyl-cyclohexa-2,4-diene-1-carboxylate = 2-succinylbenzoate + H2O [RHEA:10196]
Step 6 of 7: 1,4-dihydroxy-2-naphthoyl-CoA synthase (EC 4.1.3.36). Genes: menB (N864_01960, W9GHU7), menB (N864_22500, W9GNW0), menB (N864_22375, W9GRV9)
  2-succinylbenzoyl-CoA + H(+) = 1,4-dihydroxy-2-naphthoyl-CoA + H2O [RHEA:26562]

Pathway: 1,4-dihydroxy-2-naphthoate biosynthesis (quinol/quinone metabolism) in Intrasporangium chromatireducens Q5-1.
